A KEGG organism pathway
Organism: Dehalobacter sp. CF (Prokaryotes > Bacteria > Clostridia > Dehalobacter)
Derived from the reference map by orthology, which does not show that the pathway is active here.

## Reaction sequence 1
(1) Acetyl-CoA <=> Acetyl phosphate. Acetyl-CoA + Orthophosphate <=> CoA + Acetyl phosphate (R00230, EC 2.3.1.8). Catalysed by putative phosphotransacetylase: DCF50_p1471.
(2) Acetyl phosphate <=> Acetate. ATP + Acetate <=> ADP + Acetyl phosphate (R00315, EC 2.7.2.1). Catalysed by acetate kinase: DCF50_p2165.

Name of this pathway: Taurine and hypotaurine metabolism - Dehalobacter sp. CF
KEGG pathway dec00430
Class: Metabolism > Metabolism of other amino acids

## Modules complete in this genome
Phosphate acetyltransferase-acetate kinase pathway, acetyl-CoA => acetate (M00579)
